L-methionine biosynthesis via de novo pathway in Candida albicans WO-1

Class: Amino-acid biosynthesis. Proteins placed by automatic annotation (unreviewed entries).

Sub-pathway: L-homoserine from L-aspartate
Step 2 of 3: aspartate-semialdehyde dehydrogenase (EC 1.2.1.11). Genes: CAWG_04005 (C4YJJ0)
  L-aspartate 4-semialdehyde + phosphate + NADP(+) = 4-phospho-L-aspartate + NADPH + H(+) [RHEA:24284]

Not placed at a step:
Other members. Genes: CAWG_01512 (C4YKZ8)
